Membrane Lipid Metabolism in Bradyrhizobium oligotrophicum S58
Subsystem of EMBL GEMs Bradyrhizobium oligotrophicum S58, a genome-scale metabolic model of Bradyrhizobium oligotrophicum S58. It holds 53 reactions and 35 genes.
The model file names no subsystems; reactions are grouped by the subsystem or pathway that their identifiers have in BiGG, VMH, KEGG or MetaCyc, so a group may be only a fragment of its pathway.

1. Acyl-CoA dehydrogenase (butanoyl-CoA), EC 1.3.99.3
   Butanoyl-CoA + FAD <=> Crotonoyl-CoA + FADH2  (cytosol)
   Genes: S58_RS03600 or S58_RS10455 or S58_RS10535 or S58_RS21925 or S58_RS26195 or S58_RS32780

2. 3-hydroxyacyl-CoA dehydratase (3-hydroxybutanoyl-CoA), EC 4.2.1.55
   (S)-3-Hydroxybutanoyl-CoA <=> Crotonoyl-CoA + H2O  (cytosol)
   Genes: S58_RS21705 or S58_RS24265 or S58_RS26255 or S58_RS30160 or S58_RS32560 or S58_RS34285 or S58_RS34275 or S58_RS25250

3. Acyl-CoA dehydrogenase (hexanoyl-CoA), EC 1.3.99.3
   FAD + Hexanoyl-CoA (n-C6:0CoA) <=> FADH2 + Trans-Hex-2-enoyl-CoA  (cytosol)
   Genes: S58_RS03600 or S58_RS10455 or S58_RS10535 or S58_RS21925 or S58_RS26195 or S58_RS32780

4. 3-hydroxyacyl-CoA dehydratase (3-hydroxyhexanoyl-CoA), EC 4.2.1.74
   (S)-3-Hydroxyhexanoyl-CoA <=> H2O + Trans-Hex-2-enoyl-CoA  (cytosol)
   Genes: S58_RS21705 or S58_RS24265 or S58_RS26255 or S58_RS30160 or S58_RS34285 or S58_RS25250

5. Acyl-CoA dehydrogenase (octanoyl-CoA), EC 1.3.99.3
   FAD + Octanoyl-CoA (n-C8:0CoA) <=> FADH2 + Trans-Oct-2-enoyl-CoA  (cytosol)
   Genes: S58_RS03600 or S58_RS10455 or S58_RS10535 or S58_RS21925 or S58_RS26195 or S58_RS32780

6. 3-hydroxyacyl-CoA dehydratase (3-hydroxyoctanoyl-CoA), EC 4.2.1.74
   (S)-3-Hydroxyoctanoyl-CoA <=> H2O + Trans-Oct-2-enoyl-CoA  (cytosol)
   Genes: S58_RS21705 or S58_RS24265 or S58_RS26255 or S58_RS30160 or S58_RS34285 or S58_RS25250

7. Acyl-CoA dehydrogenase (dodecanoyl-CoA), EC 1.3.99.3
   Dodecanoyl-CoA (n-C12:0CoA) + FAD => Trans-Dodec-2-enoyl-CoA + FADH2  (cytosol)
   Genes: S58_RS03600 or S58_RS10455 or S58_RS10535 or S58_RS21925 or S58_RS26195 or S58_RS32780

8. 3-hydroxyacyl-CoA dehydratase (3-hydroxydodecanoyl-CoA), EC 4.2.1.74
   (S)-3-Hydroxydodecanoyl-CoA <=> Trans-Dodec-2-enoyl-CoA + H2O  (cytosol)
   Genes: S58_RS21705 or S58_RS24265 or S58_RS26255 or S58_RS30160 or S58_RS34285 or S58_RS25250

9. Acyl-CoA dehydrogenase (tetradecanoyl-CoA), EC 1.3.99.3
   FAD + Tetradecanoyl-CoA (n-C14:0CoA) <=> FADH2 + Trans-Tetradec-2-enoyl-CoA  (cytosol)
   Genes: S58_RS03600 or S58_RS10455 or S58_RS10535 or S58_RS21925 or S58_RS26195 or S58_RS32780

10. 3-cis-2-trans-enoyl-CoA isomerase, EC 5.3.3.8
   Tetradecenoyl-CoA (n-C14:1CoA) <=> Trans-Tetradec-2-enoyl-CoA  (cytosol)
   Genes: S58_RS21705 or S58_RS24775 or S58_RS26255 or S58_RS30160 or S58_RS34285 or S58_RS25250

11. 3-hydroxyacyl-CoA dehydratase (3-hydroxytetradecanoyl-CoA), EC 4.2.1.74
   (S)-3-Hydroxytetradecanoyl-CoA <=> H2O + Trans-Tetradec-2-enoyl-CoA  (cytosol)
   Genes: S58_RS21705 or S58_RS24265 or S58_RS26255 or S58_RS30160 or S58_RS34285 or S58_RS25250

12. Acyl-CoA dehydrogenase (octadecanoyl-CoA)
   FAD + Stearoyl-CoA (n-C18:0CoA) <=> FADH2 + Trans-Octadec-2-enoyl-CoA  (cytosol)
   Genes: S58_RS03600 or S58_RS10455 or S58_RS10535 or S58_RS21925 or S58_RS26195 or S58_RS32780

13. 3-cis-2-trans-enoyl-CoA isomerase, EC 5.3.3.8
   Octadecenoyl-CoA (n-C18:1CoA) <=> Trans-Octadec-2-enoyl-CoA  (cytosol)
   Genes: S58_RS21705 or S58_RS24775 or S58_RS26255 or S58_RS30160 or S58_RS34285 or S58_RS25250

14. 3-hydroxyacyl-CoA dehydratase (3-hydroxyoctadecanoyl-CoA), EC 4.2.1.134
   (S)-3-Hydroxyoctadecanoyl-CoA <=> H2O + Trans-Octadec-2-enoyl-CoA  (cytosol)
   Genes: S58_RS21705 or S58_RS26255 or S58_RS30160 or S58_RS34285 or S58_RS25250

15. 3-cis-2-trans-enoyl-CoA isomerase, EC 5.3.3.8
   Hexadecenoyl-CoA (n-C16:1CoA) <=> Trans-Hexadec-2-enoyl-CoA  (cytosol)
   Genes: S58_RS21705 or S58_RS24775 or S58_RS26255 or S58_RS30160 or S58_RS34285 or S58_RS25250

16. Acyl-CoA dehydrogenase (hexadecanoyl-CoA), EC 1.3.99.3
   FAD + Palmitoyl-CoA (n-C16:0CoA) <=> FADH2 + Trans-Hexadec-2-enoyl-CoA  (cytosol)
   Genes: S58_RS03600 or S58_RS10455 or S58_RS10535 or S58_RS21925 or S58_RS26195 or S58_RS32780

17. 3-hydroxyacyl-CoA dehydratase (3-hydroxyhexadecanoyl-CoA), EC 4.2.1.74
   (S)-3-Hydroxyhexadecanoyl-CoA <=> H2O + Trans-Hexadec-2-enoyl-CoA  (cytosol)
   Genes: S58_RS21705 or S58_RS24265 or S58_RS26255 or S58_RS30160 or S58_RS34285 or S58_RS25250

18. Acetyl-CoA C-acetyltransferase, EC 2.3.1.9
   2 Acetyl-CoA <=> Acetoacetyl-CoA + CoA  (cytosol)
   Genes: S58_RS10430 or S58_RS22005 or S58_RS32550 or S58_RS32805 or S58_RS34705

19. 3-hydroxyacyl-CoA dehydrogenase (acetoacetyl-CoA), EC 1.1.1.35
   Acetoacetyl-CoA + H+ + NADH <=> (S)-3-Hydroxybutanoyl-CoA + NAD+  (cytosol)
   Genes: S58_RS05565 or S58_RS25890

20. 3-hydroxyacyl-CoA dehydrogenase (acetoacetyl-CoA), EC 1.1.1.35
   (S)-3-Hydroxybutanoyl-CoA + NAD+ => Acetoacetyl-CoA + H+ + NADH  (cytosol)
   Genes: S58_RS24775 or S58_RS32560 or S58_RS32645

21. 3-ketoacyl-CoA thiolase, EC 2.3.1.9
   Acetoacetyl-CoA + CoA => 2 Acetyl-CoA  (cytosol)
   Genes: S58_RS07130 or S58_RS32805

22. Acetyl-CoA C-acyltransferase (butanoyl-CoA) (r), EC 2.3.1.9
   Acetyl-CoA + Butanoyl-CoA <=> 3-Oxohexanoyl-CoA + CoA  (cytosol)
   Genes: S58_RS10430 or S58_RS32805

23. 3-hydroxyacyl-CoA dehydrogenase (3-oxohexanoyl-CoA), EC 1.1.1.35
   3-Oxohexanoyl-CoA + H+ + NADH <=> (S)-3-Hydroxyhexanoyl-CoA + NAD+  (cytosol)
   Genes: S58_RS05565 or S58_RS25890

24. 3-hydroxyacyl-CoA dehydrogenase (3-oxohexanoyl-CoA), EC 1.1.1.35
   (S)-3-Hydroxyhexanoyl-CoA + NAD+ => 3-Oxohexanoyl-CoA + H+ + NADH  (cytosol)
   Genes: S58_RS24775 or S58_RS32645

25. Acetyl-CoA C-acyltransferase (hexanoyl-CoA) (r), EC 2.3.1.9
   Acetyl-CoA + Hexanoyl-CoA (n-C6:0CoA) <=> 3-Oxooctanoyl-CoA + CoA  (cytosol)
   Genes: S58_RS10430 or S58_RS32805

26. 3-hydroxyacyl-CoA dehydrogenase (3-oxooctanoyl-CoA), EC 1.1.1.35
   3-Oxooctanoyl-CoA + H+ + NADH <=> (S)-3-Hydroxyoctanoyl-CoA + NAD+  (cytosol)
   Genes: S58_RS05565 or S58_RS25890

27. 3-hydroxyacyl-CoA dehydrogenase (3-oxooctanoyl-CoA), EC 1.1.1.35
   (S)-3-Hydroxyoctanoyl-CoA + NAD+ => 3-Oxooctanoyl-CoA + H+ + NADH  (cytosol)
   Genes: S58_RS24775 or S58_RS32645

28. Acetyl-CoA C-acyltransferase (octanoyl-CoA) (r), EC 2.3.1.9
   Acetyl-CoA + Octanoyl-CoA (n-C8:0CoA) <=> 3-Oxodecanoyl-CoA + CoA  (cytosol)
   Genes: S58_RS10430 or S58_RS32805

29. 3-hydroxyacyl-CoA dehydrogenase (3-oxodecanoyl-CoA), EC 1.1.1.35
   3-Oxodecanoyl-CoA + H+ + NADH <=> (S)-3-Hydroxydecanoyl-CoA + NAD+  (cytosol)
   Genes: S58_RS05565 or S58_RS25890

30. 3-hydroxyacyl-CoA dehydratase (3-hydroxydecanoyl-CoA), EC 4.2.1.74
   (S)-3-Hydroxydecanoyl-CoA <=> Trans-Dec-2-enoyl-CoA + H2O  (cytosol)
   Genes: S58_RS21705 or S58_RS24265 or S58_RS26255 or S58_RS30160 or S58_RS34285 or S58_RS25250

31. Acyl-CoA dehydrogenase (decanoyl-CoA), EC 1.3.99.3
   Decanoyl-CoA (n-C10:0CoA) + FAD <=> Trans-Dec-2-enoyl-CoA + FADH2  (cytosol)
   Genes: S58_RS03600 or S58_RS10455 or S58_RS10535 or S58_RS21925 or S58_RS26195 or S58_RS32780

32. 3-hydroxyacyl-CoA dehydrogenase (3-oxodecanoyl-CoA), EC 1.1.1.35
   (S)-3-Hydroxydecanoyl-CoA + NAD+ => 3-Oxodecanoyl-CoA + H+ + NADH  (cytosol)
   Genes: S58_RS24775 or S58_RS32645

33. Acetyl-CoA C-acyltransferase (dodecanoyl-CoA) (r), EC 2.3.1.9
   Acetyl-CoA + Dodecanoyl-CoA (n-C12:0CoA) <=> 3-Oxotetradecanoyl-CoA + CoA  (cytosol)
   Genes: S58_RS10430 or S58_RS32805

34. 3-hydroxyacyl-CoA dehydrogenase (3-oxotetradecanoyl-CoA), EC 1.1.1.35
   3-Oxotetradecanoyl-CoA + H+ + NADH <=> (S)-3-Hydroxytetradecanoyl-CoA + NAD+  (cytosol)
   Genes: S58_RS05565 or S58_RS25890

35. 3-hydroxyacyl-CoA dehydrogenase (3-oxotetradecanoyl-CoA), EC 1.1.1.35
   (S)-3-Hydroxytetradecanoyl-CoA + NAD+ => 3-Oxotetradecanoyl-CoA + H+ + NADH  (cytosol)
   Genes: S58_RS24775 or S58_RS32645

36. Acetyl-CoA C-acyltransferase (tetradecanoyl-CoA) (r), EC 2.3.1.9
   Acetyl-CoA + Tetradecanoyl-CoA (n-C14:0CoA) <=> 3-Oxohexadecanoyl-CoA + CoA  (cytosol)
   Genes: S58_RS10430 or S58_RS32805

37. 3-hydroxyacyl-CoA dehydrogenase (3-oxohexadecanoyl-CoA), EC 1.1.1.35
   3-Oxohexadecanoyl-CoA + H+ + NADH <=> (S)-3-Hydroxyhexadecanoyl-CoA + NAD+  (cytosol)
   Genes: S58_RS05565 or S58_RS25890

38. 3-hydroxyacyl-CoA dehydrogenase (3-oxohexadecanoyl-CoA), EC 1.1.1.35
   (S)-3-Hydroxyhexadecanoyl-CoA + NAD+ => 3-Oxohexadecanoyl-CoA + H+ + NADH  (cytosol)
   Genes: S58_RS24775 or S58_RS32645

39. Acetyl-CoA acyltransferase (hexadecanoyl-CoA), (r)
   3-Oxooctadecanoyl-CoA + CoA <=> Acetyl-CoA + Palmitoyl-CoA (n-C16:0CoA)  (cytosol)
   Genes: S58_RS10430 or S58_RS32805

40. Acetyl-CoA carboxylase, EC 6.4.1.2
   Acetyl-CoA + ATP + Bicarbonate => ADP + H+ + Malonyl-CoA + Phosphate  (cytosol)
   Genes: accD and accC and accB and S58_RS34485

41. Malonyl-CoA-ACP transacylase, EC 2.3.1.86
   Acyl carrier protein + Malonyl-CoA <=> CoA + Malonyl-[acyl-carrier protein]  (cytosol)
   Genes: fabD or (S58_RS20430 and fabD)

42. Beta-ketoacyl-ACP synthase, EC 2.3.1.86
   Acetyl-ACP + H+ + Malonyl-[acyl-carrier protein] => Acyl carrier protein + Acetoacetyl-ACP + CO2  (cytosol)
   Genes: fabB or S58_RS16325 or fabF

43. Acetyl-CoA ACP transacylase, EC 2.3.1.86
   Acyl carrier protein + Acetyl-CoA <=> Acetyl-ACP + CoA  (cytosol)
   Genes: fabB or S58_RS16325 or fabF or (S58_RS20430 and S58_RS16325)

44. Beta-ketoacyl-ACP synthase (2), EC 2.3.1.180
   Acetyl-CoA + H+ + Malonyl-[acyl-carrier protein] => Acetoacetyl-ACP + CO2 + CoA  (cytosol)
   Genes: S58_RS16325 or fabF

45. 3-hydroxy-myristoyl-ACP synthesis
   Dodecanoyl-ACP (n-C12:0ACP) + 2 H+ + Malonyl-[acyl-carrier protein] + NADPH => (R)-3-Hydroxytetradecanoyl-[acyl-carrier protein] + Acyl carrier protein + CO2 + NADP+  (cytosol)
   Genes: (fabB and fabG) or (fabF and fabG)

46. Malonyl-ACP decarboxylase, EC 4.1.1.87
   H+ + Malonyl-[acyl-carrier protein] => Acetyl-ACP + CO2  (cytosol)
   Genes: fabB or S58_RS16325 or fabF

47. Acetyl-CoA C-acyltransferase (decanoyl-CoA) (r), EC 2.3.1.9
   3-Oxododecanoyl-CoA + CoA => Acetyl-CoA + Decanoyl-CoA (n-C10:0CoA)  (cytosol)
   Genes: S58_RS10430 or S58_RS32805

48. CDP-Diacylglycerol pyrophostatase (Ecoli)
   H2O + 0.02 CDPdiacylglycerol (E coli) => CMP + 2 H+ + 0.02 Phosphatidate (E.coli)  (cytosol)

49. CDP-Diacylglycerol synthetase (Ecoli)
   CTP + H+ + 0.02 Phosphatidate (E.coli) <=> Diphosphate + 0.02 CDPdiacylglycerol (E coli)  (cytosol)
   Genes: S58_RS16935

50. 3-hydroxyacyl-CoA dehydrogenase (3-oxododecanoyl-CoA), EC 1.1.1.35
   3-Oxododecanoyl-CoA + H+ + NADH <=> (S)-3-Hydroxydodecanoyl-CoA + NAD+  (cytosol)
   Genes: S58_RS05565 or S58_RS25890

51. 3-hydroxyacyl-CoA dehydrogenase (3-oxododecanoyl-CoA), EC 1.1.1.35
   (S)-3-Hydroxydodecanoyl-CoA + NAD+ => 3-Oxododecanoyl-CoA + H+ + NADH  (cytosol)
   Genes: S58_RS24775 or S58_RS32645

52. 3-hydroxyacyl-CoA dehydrogenase (3-oxooctadecanoyl-CoA), peroxisomal, EC 1.1.1.35
   3-Oxooctadecanoyl-CoA + H+ + NADH <=> (S)-3-Hydroxyoctadecanoyl-CoA + NAD+  (cytosol)
   Genes: S58_RS05565 or S58_RS25890

53. 3-hydroxyacyl-CoA dehydrogenase (3-oxooctadecanoyl-CoA), EC 1.1.1.35
   (S)-3-Hydroxyoctadecanoyl-CoA + NAD+ => 3-Oxooctadecanoyl-CoA + H+ + NADH  (cytosol)
   Genes: S58_RS24775

Genes: S58_RS10430, S58_RS22005, S58_RS32550, S58_RS32805, S58_RS34705, accD, accC, accB, S58_RS34485, S58_RS03600, S58_RS10455, S58_RS10535, S58_RS21925, S58_RS26195, S58_RS32780, fabB, S58_RS16325, fabF, S58_RS20430, S58_RS21705, S58_RS24775, S58_RS26255, S58_RS30160, S58_RS34285, S58_RS25250, S58_RS16935, S58_RS24265, S58_RS32560, S58_RS34275, S58_RS05565, S58_RS25890, S58_RS32645, fabG, S58_RS07130, fabD